Phospholipid metabolism in Homo sapiens

Class: Lipid metabolism. Proteins placed by automatic annotation (unreviewed entries).

Member: 1-acylglycerophosphocholine O-acyltransferase (EC 2.3.1.23); 1-acylglycerol-3-phosphate O-acyltransferase (EC 2.3.1.51); 1-alkylglycerophosphocholine O-acetyltransferase (EC 2.3.1.67); plasmalogen synthase (EC 2.3.1.25). Genes: LPCAT1 (A0A0G2JQ62)
  a 1-acyl-sn-glycero-3-phosphocholine + an acyl-CoA = a 1,2-diacyl-sn-glycero-3-phosphocholine + CoA [RHEA:12937]
  1-hexadecanoyl-sn-glycero-3-phosphocholine + (9Z)-octadecenoyl-CoA = 1-hexadecanoyl-2-(9Z-octadecenoyl)-sn-glycero-3-phosphocholine + CoA [RHEA:35991]
  a 1-acyl-sn-glycero-3-phosphate + an acyl-CoA = a 1,2-diacyl-sn-glycero-3-phosphate + CoA [RHEA:19709]
  (9Z,12Z)-octadecadienoyl-CoA + 1-hexadecanoyl-sn-glycero-3-phosphocholine = 1-hexadecanoyl-2-(9Z,12Z-octadecadienoyl)-sn-glycero-3-phosphocholine + CoA [RHEA:35995]
  a 1-O-alkyl-sn-glycero-3-phosphocholine + acetyl-CoA = a 1-O-alkyl-2-acetyl-sn-glycero-3-phosphocholine + CoA [RHEA:18461]
  a 1-O-(1Z-alkenyl)-sn-glycero-3-phosphocholine + an acyl-CoA = a 1-O-(1Z-alkenyl)-2-acyl-sn-glycero-3-phosphocholine + CoA [RHEA:10344]
  1-O-hexadecyl-sn-glycero-3-phosphocholine + acetyl-CoA = 1-O-hexadecyl-2-acetyl-sn-glycero-3-phosphocholine + CoA [RHEA:37719]
  1-(9Z-octadecenoyl)-sn-glycero-3-phosphocholine + hexadecanoyl-CoA = 1-(9Z-octadecenoyl)-2-hexadecanoyl-sn-glycero-3-phosphocholine + CoA [RHEA:37383]
  1-octadecanoyl-sn-glycero-3-phosphocholine + hexadecanoyl-CoA = 1-octadecanoyl-2-hexadecanoyl-sn-glycero-3-phosphocholine + CoA [RHEA:37527]
  dodecanoyl-CoA + 1-hexadecanoyl-sn-glycero-3-phosphocholine = 1-hexadecanoyl-2-dodecanoyl-sn-glycero-3-phosphocholine + CoA [RHEA:37515]
  1-tetradecanoyl-sn-glycero-3-phosphocholine + hexadecanoyl-CoA = 1-tetradecanoyl-2-hexadecanoyl-sn-glycero-3-phosphocholine + CoA [RHEA:37655]
  1-dodecanoyl-sn-glycero-3-phosphocholine + hexadecanoyl-CoA = 1-dodecanoyl-2-hexadecanoyl-sn-glycero-3-phosphocholine + CoA [RHEA:37511]
  1-hexadecanoyl-sn-glycero-3-phosphocholine + acetyl-CoA = 1-hexadecanoyl-2-acetyl-sn-glycero-3-phosphocholine + CoA [RHEA:37703]
  1-hexadecanoyl-sn-glycero-3-phosphocholine + hexadecanoyl-CoA = 1,2-dihexadecanoyl-sn-glycero-3-phosphocholine + CoA [RHEA:35983]
  (4Z,7Z,10Z,13Z,16Z,19Z)-docosahexaenoyl-CoA + 1-hexadecanoyl-sn-glycero-3-phosphocholine = 1-hexadecanoyl-2-(4Z,7Z,10Z,13Z,16Z,19Z-docosahexaenoyl)-sn-glycero-3-phosphocholine + CoA [RHEA:37475]
  a 1-acyl-sn-glycero-3-phosphocholine + hexadecanoyl-CoA = 1-acyl-2-hexadecanoyl-sn-glycero-3-phosphocholine + CoA [RHEA:37803]
  1-acyl-sn-glycero-3-phospho-(1'-sn-glycerol) + an acyl-CoA = a 1,2-diacyl-sn-glycero-3-phospho-(1'-sn-glycerol) + CoA [RHEA:33203]
  1-acyl-sn-glycero-3-phospho-(1'-sn-glycerol) + hexadecanoyl-CoA = 1-acyl-2-hexadecanoyl-sn-glycero-3-phospho-(1'-sn-glycerol) + CoA [RHEA:37807]
  1-O-octadecyl-sn-glycero-3-phosphocholine + hexadecanoyl-CoA = 1-O-octadecyl-2-hexadecanoyl-sn-glycero-3-phosphocholine + CoA [RHEA:37839]
  1-hexadecanoyl-sn-glycero-3-phospho-(1'-sn-glycerol) + hexadecanoyl-CoA = 1,2-dihexadecanoyl-sn-glycero-3-phospho-(1'-sn-glycerol) + CoA [RHEA:35851]
  hexanoyl-CoA + 1-hexadecanoyl-sn-glycero-3-phosphocholine = 1-hexadecanoyl-2-hexanoyl-sn-glycero-3-phosphocholine + CoA [RHEA:37855]
  eicosanoyl-CoA + 1-hexadecanoyl-sn-glycero-3-phosphocholine = 1-hexadecanoyl-2-eicosanoyl-sn-glycero-3-phosphocholine + CoA [RHEA:43264]
  tetradecanoyl-CoA + 1-hexadecanoyl-sn-glycero-3-phosphocholine = 1-hexadecanoyl-2-tetradecanoyl-sn-glycero-3-phosphocholine + CoA [RHEA:37867]
  octanoyl-CoA + 1-hexadecanoyl-sn-glycero-3-phosphocholine = 1-hexadecanoyl-2-octanoyl-sn-glycero-3-phosphocholine + CoA [RHEA:37859]
  a 1-acyl-sn-glycero-3-phosphate + hexadecanoyl-CoA = 1-acyl-2-hexadecanoyl-sn-glycero-3-phosphate + CoA [RHEA:33315]
  a 1-O-(1Z-alkenyl)-sn-glycero-3-phosphocholine + hexadecanoyl-CoA = 1-O-(1Z)-alkenyl-2-hexadecanoyl-sn-glycero-3-phosphocholine + CoA [RHEA:37819]
  1-eicosanoyl-sn-glycero-3-phosphocholine + hexadecanoyl-CoA = 1-eicosanoyl-2-hexadecanoyl-sn-glycero-3-phosphocholine + CoA [RHEA:37843]
  decanoyl-CoA + 1-hexadecanoyl-sn-glycero-3-phosphocholine = 1-hexadecanoyl-2-decanoyl-sn-glycero-3-phosphocholine + CoA [RHEA:37863]
  1-O-hexadecyl-sn-glycero-3-phosphocholine + hexadecanoyl-CoA = 1-O-hexadecyl-2-hexadecanoyl-sn-glycero-3-phosphocholine + CoA [RHEA:37811]
Member: phosphatidate phosphatase (EC 3.1.3.4); diacylglycerol diphosphate phosphatase (EC 3.6.1.75). Genes: PLPP5 (H0YCK0)
  a 1,2-diacyl-sn-glycero-3-phosphate + H2O = a 1,2-diacyl-sn-glycerol + phosphate [RHEA:27429]
  a 1,2-diacyl-sn-glycerol 3-diphosphate + H2O = a 1,2-diacyl-sn-glycero-3-phosphate + phosphate + H(+) [RHEA:27449]
  1-(9Z-octadecenoyl)-sn-glycero-3-phosphate + H2O = 1-(9Z-octadecenoyl)-sn-glycerol + phosphate [RHEA:39835]
  1,2-dioctanoyl-sn-glycero-3-diphosphate + H2O = 1,2-dioctanoyl-sn-glycero-3-phosphate + phosphate + H(+) [RHEA:42856]
  1,2-dioctanoyl-sn-glycero-3-phosphate + H2O = 1,2-dioctanoyl-sn-glycerol + phosphate [RHEA:42860]
Member: phosphatidate phosphatase (EC 3.1.3.4); diacylglycerol diphosphate phosphatase (EC 3.6.1.75). Genes: A8K7V3
  a 1,2-diacyl-sn-glycero-3-phosphate + H2O = a 1,2-diacyl-sn-glycerol + phosphate [RHEA:27429]
  a 1,2-diacyl-sn-glycerol 3-diphosphate + H2O = a 1,2-diacyl-sn-glycero-3-phosphate + phosphate + H(+) [RHEA:27449]
  1-(9Z-octadecenoyl)-sn-glycero-3-phosphate + H2O = 1-(9Z-octadecenoyl)-sn-glycerol + phosphate [RHEA:39835]
  1,2-dioctanoyl-sn-glycero-3-phosphate + H2O = 1,2-dioctanoyl-sn-glycerol + phosphate [RHEA:42860]
  1,2-dioctanoyl-sn-glycero-3-diphosphate + H2O = 1,2-dioctanoyl-sn-glycero-3-phosphate + phosphate + H(+) [RHEA:42856]
Member: phosphatidate phosphatase (EC 3.1.3.4); diacylglycerol diphosphate phosphatase (EC 3.6.1.75). Genes: PLPP5 (H0YCQ3)
  a 1,2-diacyl-sn-glycero-3-phosphate + H2O = a 1,2-diacyl-sn-glycerol + phosphate [RHEA:27429]
  1-(9Z-octadecenoyl)-sn-glycero-3-phosphate + H2O = 1-(9Z-octadecenoyl)-sn-glycerol + phosphate [RHEA:39835]
  a 1,2-diacyl-sn-glycerol 3-diphosphate + H2O = a 1,2-diacyl-sn-glycero-3-phosphate + phosphate + H(+) [RHEA:27449]
  1,2-dioctanoyl-sn-glycero-3-diphosphate + H2O = 1,2-dioctanoyl-sn-glycero-3-phosphate + phosphate + H(+) [RHEA:42856]
  1,2-dioctanoyl-sn-glycero-3-phosphate + H2O = 1,2-dioctanoyl-sn-glycerol + phosphate [RHEA:42860]
Member: phosphatidate phosphatase (EC 3.1.3.4); diacylglycerol diphosphate phosphatase (EC 3.6.1.75). Genes: A0A140VK38
  a 1,2-diacyl-sn-glycero-3-phosphate + H2O = a 1,2-diacyl-sn-glycerol + phosphate [RHEA:27429]
  1-(9Z-octadecenoyl)-sn-glycero-3-phosphate + H2O = 1-(9Z-octadecenoyl)-sn-glycerol + phosphate [RHEA:39835]
  a 1,2-diacyl-sn-glycerol 3-diphosphate + H2O = a 1,2-diacyl-sn-glycero-3-phosphate + phosphate + H(+) [RHEA:27449]
  1,2-dioctanoyl-sn-glycero-3-phosphate + H2O = 1,2-dioctanoyl-sn-glycerol + phosphate [RHEA:42860]
  1,2-dioctanoyl-sn-glycero-3-diphosphate + H2O = 1,2-dioctanoyl-sn-glycero-3-phosphate + phosphate + H(+) [RHEA:42856]
Other members. Genes: B7Z3R3, PLPP1 (D6REC3), PLPP5 (E9PNB1)
